Galactose metabolism - Moraxella canis
KEGG pathway mcah00052
Organism: Moraxella canis (Prokaryotes > Bacteria > other Gammaproteobacteria > Moraxella)
Derived from the reference map by orthology, which does not show that the pathway is active here.
Only part of this genome's gene assignments is listed here.
Class: Metabolism > Carbohydrate metabolism

Reactions
  UDP-alpha-D-galactose <=> UDP-glucose. UDP-glucose <=> UDP-alpha-D-galactose (R00291, EC 5.1.3.2). Catalysed by UDP-glucose 4-epimerase: galE (U0021_04340).
  D-Glucose 1-phosphate <=> UDP-glucose. UTP + D-Glucose 1-phosphate <=> Diphosphate + UDP-glucose (R00289, EC 2.7.7.9). Catalysed by UTP--glucose-1-phosphate uridylyltransferase: U0021_04355.
